MapMan bin: Vesicle trafficking > post-Golgi trafficking > target membrane fusion > membrane fusion complexes > Qb-type SNARE components
Species: Lolium perenne
Database: MapMan bin assignment (PLAZA 5.0)
Identifier: 22.3.5.1.2
Parent bin: Vesicle trafficking > post-Golgi trafficking > target membrane fusion > membrane fusion complexes
Child terms with annotated genes: Vesicle trafficking > post-Golgi trafficking > target membrane fusion > membrane fusion complexes > Qb-type SNARE components > VTI-group component (2); Vesicle trafficking > post-Golgi trafficking > target membrane fusion > membrane fusion complexes > Qb-type SNARE components > membrin-group component (1); Vesicle trafficking > post-Golgi trafficking > target membrane fusion > membrane fusion complexes > Qb-type SNARE components > GOS-group component (2); Vesicle trafficking > post-Golgi trafficking > target membrane fusion > membrane fusion complexes > Qb-type SNARE components > NPSN-group component (2); Vesicle trafficking > post-Golgi trafficking > target membrane fusion > membrane fusion complexes > Qb-type SNARE components > Sec20-group component (2)

Vesicle trafficking > post-Golgi trafficking > target membrane fusion > membrane fusion complexes > Qb-type SNARE components > VTI-group component (2):
V3.Lp_chr3_0G12422, V3.Lp_chr1_0G15458

Vesicle trafficking > post-Golgi trafficking > target membrane fusion > membrane fusion complexes > Qb-type SNARE components > membrin-group component (1):
- V3.Lp_chr4_0G8652

Vesicle trafficking > post-Golgi trafficking > target membrane fusion > membrane fusion complexes > Qb-type SNARE components > GOS-group component (2):
- V3.Lp_chr5_0G12904
- V3.Lp_chr6_0G9498

Vesicle trafficking > post-Golgi trafficking > target membrane fusion > membrane fusion complexes > Qb-type SNARE components > NPSN-group component (2):
- V3.Lp_chr2_0G4000
- V3.Lp_chr4_0G18638

Vesicle trafficking > post-Golgi trafficking > target membrane fusion > membrane fusion complexes > Qb-type SNARE components > Sec20-group component (2):
- V3.Lp_chr1_0G5430
- V3.Lp_chr6_0G12982
